# Propanoate metabolism - Wenyingzhuangia fucanilytica
KEGG pathway wfu00640
Organism: Wenyingzhuangia fucanilytica (Prokaryotes > Bacteria > Bacteroidota > Wenyingzhuangia)
Projected from a reference pathway through KEGG orthologs, so not all of it need apply to this organism.
Class: Metabolism > Carbohydrate metabolism

Reactions:
- (Z)-But-2-ene-1,2,3-tricarboxylate <=> (2S,3R)-3-Hydroxybutane-1,2,3-tricarboxylate. (2S,3R)-3-Hydroxybutane-1,2,3-tricarboxylate <=> (Z)-But-2-ene-1,2,3-tricarboxylate + H2O (R04425, EC 4.2.1.99). Catalysed by aconitate hydratase 2 / 2-methylisocitrate dehydratase: AXE80_04225; aconitate hydratase A / 2-methylisocitrate dehydratase: AXE80_04230.
- Propanoyl-CoA <=> Propionyladenylate. Propionyladenylate + CoA <=> AMP + Propanoyl-CoA (R00926, EC 6.2.1.1). Catalysed by acetyl-CoA synthetase: AXE80_12640.
- Propionyladenylate <=> Propanoate. ATP + Propanoate <=> Diphosphate + Propionyladenylate (R01354, EC 6.2.1.1). Catalysed by acetyl-CoA synthetase: AXE80_12640.
- Propanoyl phosphate <=> Propanoyl-CoA. Propanoyl-CoA + Orthophosphate <=> Propanoyl phosphate + CoA (R00921, EC 2.3.1.8). Catalysed by phosphate acetyltransferase: AXE80_02995.
- Enzyme N6-(dihydrolipoyl)lysine => Enzyme N6-(lipoyl)lysine. Enzyme N6-(dihydrolipoyl)lysine + NAD+ <=> Enzyme N6-(lipoyl)lysine + NADH + H+ (R07618, EC 1.8.1.4). Catalysed by dihydrolipoyl dehydrogenase: AXE80_00560, AXE80_05110.
- Propanoate <=> Propanoyl phosphate. ATP + Propanoate <=> ADP + Propanoyl phosphate (R01353, EC 2.7.2.1). Catalysed by acetate kinase: AXE80_03000.
- Acetyl-CoA => Malonyl-CoA. ATP + Acetyl-CoA + HCO3- <=> ADP + Orthophosphate + Malonyl-CoA (R00742, EC 6.4.1.2). Catalysed by acetyl-CoA carboxylase, biotin carboxylase subunit: AXE80_11635; acetyl-CoA carboxylase carboxyl transferase subunit alpha: AXE80_11040; acetyl-CoA carboxylase carboxyl transferase subunit beta: AXE80_00910; acetyl-CoA carboxylase biotin carboxyl carrier protein: AXE80_11640.
- Succinate <=> Succinyl-CoA. ATP + Succinate + CoA <=> ADP + Orthophosphate + Succinyl-CoA (R00405, EC 6.2.1.5). Catalysed by succinyl-CoA synthetase alpha subunit: AXE80_04385; succinyl-CoA synthetase beta subunit: sucC (AXE80_03965), sucC (AXE80_03970).
- Glycerone phosphate => Methylglyoxal. Glycerone phosphate <=> Methylglyoxal + Orthophosphate (R01016, EC 4.2.3.3). Catalysed by methylglyoxal synthase: AXE80_09535.
- Methylglyoxal => Hydroxyacetone. Methylglyoxal + NADPH + H+ <=> Hydroxyacetone + NADP+ (R02528, EC 1.1.1.-). Catalysed by NADP-dependent alcohol dehydrogenase: AXE80_06620.
